A KEGG organism pathway
Organism: Helicobacter winghamensis (Prokaryotes > Bacteria > Campylobacterota > Helicobacter)
The steps and any description are KEGG's general ones. This genome's genes are matched to them by orthology.

Reaction sequence 1
(1) Phosphoenolpyruvate + CO2 => Oxaloacetate. Orthophosphate + Oxaloacetate <=> H2O + Phosphoenolpyruvate + CO2 (R00345, EC 4.1.1.31). Catalysed by phosphoenolpyruvate carboxylase: A0Z60_06860.
(2) Oxaloacetate => (S)-Malate. (S)-Malate + NAD+ <=> Oxaloacetate + NADH + H+ (R00342, EC 1.1.1.37). Catalysed by malate dehydrogenase: A0Z60_03545.

Reaction sequence 2 (genes listed for only part of it)
(1) CO2 + D-Ribulose 1,5-bisphosphate => 3-Phospho-D-glycerate. Reaction R00024. No gene is listed for this step.
(2) 3-Phospho-D-glycerate => 3-Phospho-D-glyceroyl phosphate. ATP + 3-Phospho-D-glycerate <=> ADP + 3-Phospho-D-glyceroyl phosphate (R01512, EC 2.7.2.3). Catalysed by phosphoglycerate kinase: A0Z60_07715.
(3) 3-Phospho-D-glyceroyl phosphate => D-Glyceraldehyde 3-phosphate. D-Glyceraldehyde 3-phosphate + Orthophosphate + NAD+ <=> 3-Phospho-D-glyceroyl phosphate + NADH + H+ (R01061, EC 1.2.1.12). Catalysed by glyceraldehyde 3-phosphate dehydrogenase (phosphorylating): gap (A0Z60_05790), gap (A0Z60_07125).
(4) D-Glyceraldehyde 3-phosphate <=> Glycerone phosphate (R01015, EC 5.3.1.1). Catalysed by triosephosphate isomerase (TIM): A0Z60_08460.
(5) D-Glyceraldehyde 3-phosphate + Glycerone phosphate => D-Fructose 1,6-bisphosphate. D-Fructose 1,6-bisphosphate <=> Glycerone phosphate + D-Glyceraldehyde 3-phosphate (R01068, EC 4.1.2.13). Catalysed by fructose-bisphosphate aldolase, class II: A0Z60_04050.
(6) D-Fructose 1,6-bisphosphate => D-Fructose 6-phosphate. D-Fructose 1,6-bisphosphate + H2O <=> D-Fructose 6-phosphate + Orthophosphate (R00762, EC 3.1.3.11). Catalysed by fructose-1,6-bisphosphatase I: A0Z60_05680.
(7) D-Fructose 6-phosphate + D-Glyceraldehyde 3-phosphate <=> D-Erythrose 4-phosphate + D-Xylulose 5-phosphate (R01067, EC 2.2.1.1). Catalysed by transketolase: tkt (A0Z60_05305).
(8) D-Erythrose 4-phosphate + Glycerone phosphate => Sedoheptulose 1,7-bisphosphate. Sedoheptulose 1,7-bisphosphate <=> Glycerone phosphate + D-Erythrose 4-phosphate (R01829, EC 4.1.2.13). Catalysed by fructose-bisphosphate aldolase, class II: A0Z60_04050.
(9) From the product of step 7: D-Erythrose 4-phosphate + D-Fructose 6-phosphate => Sedoheptulose 7-phosphate + D-Glyceraldehyde 3-phosphate. Sedoheptulose 7-phosphate + D-Glyceraldehyde 3-phosphate <=> D-Erythrose 4-phosphate + D-Fructose 6-phosphate (R08575, EC 2.2.1.2). Catalysed by transaldolase: A0Z60_04390.
(10) From the product of step 8: Sedoheptulose 1,7-bisphosphate => Sedoheptulose 7-phosphate. Reaction R01845. No gene is listed for this step.
(11) Sedoheptulose 7-phosphate + D-Glyceraldehyde 3-phosphate <=> D-Ribose 5-phosphate + D-Xylulose 5-phosphate (R01641, EC 2.2.1.1). Catalysed by transketolase: tkt.
(12) D-Ribose 5-phosphate <=> D-Ribulose 5-phosphate (R01056, EC 5.3.1.6). Catalysed by ribose 5-phosphate isomerase B: rpiB (A0Z60_04000).
(13) From the product of step 11: D-Xylulose 5-phosphate => D-Ribulose 5-phosphate. D-Ribulose 5-phosphate <=> D-Xylulose 5-phosphate (R01529, EC 5.1.3.1). Catalysed by ribulose-phosphate 3-epimerase: rpe (A0Z60_05675).
(14) D-Ribulose 5-phosphate => D-Ribulose 1,5-bisphosphate. Reaction R01523. No gene is listed for this step.

Further reactions
  (S)-Malate <=> Pyruvate + CO2. (S)-Malate + NADP+ <=> Pyruvate + CO2 + NADPH + H+ (R00216, EC 1.1.1.40). Catalysed by malate dehydrogenase (oxaloacetate-decarboxylating)(NADP+): A0Z60_08325.

Name of this pathway: Carbon fixation in photosynthetic organisms - Helicobacter winghamensis
KEGG pathway hwi00710
Class: Metabolism > Energy metabolism

Modules complete in this genome
  CAM (Crassulacean acid metabolism), dark (M00168)
